EMBL GEMs Geodermatophilus saharensis DSM 45423: Amino acids and related molecules
Organism: Geodermatophilus saharensis DSM 45423
6 reactions and 5 genes.
The model file names no subsystems; reactions are grouped by the subsystem or pathway that their identifiers have in BiGG, VMH, KEGG or MetaCyc, so a group may be only a fragment of its pathway.

1. Arginase, EC 3.5.3.1
   L-Arginine + H2O → Urea + L Ornithine  (cytosol)
   Genes: WP_089403229.1

2. Ornithine transaminase, EC 2.6.1.13
   2-Oxoglutarate + L Ornithine → L-Glutamate + L-Glutamate 5-semialdehyde  (cytosol)

3. Dihydroxy acid dehydratase  2 3 dihydroxy 3 methylpentanoate
   (R)-2,3-Dihydroxy-3-methylpentanoate → H2O + R 2 Oxo 3 methylpentanoate  (cytosol)
   Genes: WP_089403182.1

4. Isoleucine dehydrogenase, EC 1.4.1.20, 1.4.1.9
   H2O + L-Isoleucine + NAD+ ⇌ H+ + NADH + Ammonium + R 2 Oxo 3 methylpentanoate  (cytosol)
   Genes: WP_089401902.1

5. Imidazolonepropionase, EC 3.5.2, 3.5.2.7
   H2O + 4-Imidazolone-5-propanoate → N-Formimidoyl-L-glutamate  (cytosol)
   Genes: WP_089404017.1

6. Tryptophanase  L cysteine, EC 4.4.1.1, 4.4.1.28, 4.4.1.8
   L-Cysteine + H2O → H+ + Hydrogen sulfide + Ammonium + Pyruvate  (cytosol)
   Genes: WP_089402669.1

Genes: WP_089403229.1, WP_089403182.1, WP_089401902.1, WP_089404017.1, WP_089402669.1